A KEGG organism pathway
Organism: Aquirhabdus parva (Prokaryotes > Bacteria > other Gammaproteobacteria > Aquirhabdus)
Projected from a reference pathway through KEGG orthologs, so not all of it need apply to this organism.

## Reaction sequence 1
1) Pimeloyl-[acyl-carrier protein] => 8-Amino-7-oxononanoate. Pimeloyl-[acyl-carrier protein] + L-Alanine <=> 8-Amino-7-oxononanoate + Acyl-carrier protein + CO2 (R10124, EC 2.3.1.47). Catalysed by 8-amino-7-oxononanoate synthase: HYN46_11695.
2) New starting compound: Pimeloyl-CoA => 8-Amino-7-oxononanoate. Pimeloyl-CoA + L-Alanine <=> 8-Amino-7-oxononanoate + CoA + CO2 (R03210, EC 2.3.1.47). Catalysed by 8-amino-7-oxononanoate synthase: HYN46_11695.
3) 8-Amino-7-oxononanoate => 7,8-Diaminononanoate. S-Adenosyl-L-methionine + 8-Amino-7-oxononanoate <=> S-Adenosyl-4-methylthio-2-oxobutanoate + 7,8-Diaminononanoate (R03231, EC 2.6.1.62). Catalysed by adenosylmethionine---8-amino-7-oxononanoate aminotransferase: bioA (HYN46_09265).
4) 7,8-Diaminononanoate => Dethiobiotin. ATP + 7,8-Diaminononanoate + CO2 <=> ADP + Orthophosphate + Dethiobiotin (R03182, EC 6.3.3.3). Catalysed by dethiobiotin synthetase: bioD (HYN46_01540).
5) Dethiobiotin => Biotin. Dethiobiotin + Sulfur donor + 2 S-Adenosyl-L-methionine + 2 e- + 2 H+ <=> Biotin + 2 L-Methionine + 2 5'-Deoxyadenosine (R01078, EC 2.8.1.6). Catalysed by biotin synthase: bioB (HYN46_11700).

## Reaction sequence 2 (genes listed for only part of it)
1) Malonyl-[acyl-carrier protein] => Malonyl-[acp] methyl ester. S-Adenosyl-L-methionine + Malonyl-[acyl-carrier protein] <=> S-Adenosyl-L-homocysteine + Malonyl-[acp] methyl ester (R09543, EC 2.1.1.197). Catalysed by malonyl-CoA O-methyltransferase: HYN46_01535.
2) Malonyl-[acp] methyl ester => 3-Ketoglutaryl-[acp] methyl ester. Malonyl-[acp] methyl ester + Malonyl-[acyl-carrier protein] <=> 3-Ketoglutaryl-[acp] methyl ester + CO2 + Acyl-carrier protein (R10115, EC 2.3.1.41). Catalysed by 3-oxoacyl-[acyl-carrier-protein] synthase I: HYN46_08255.
3) 3-Ketoglutaryl-[acp] methyl ester => 3-Hydroxyglutaryl-[acp] methyl ester. 3-Ketoglutaryl-[acp] methyl ester + NADPH + H+ <=> 3-Hydroxyglutaryl-[acp] methyl ester + NADP+ (R10116, EC 1.1.1.100). Catalysed by 3-oxoacyl-[acyl-carrier protein] reductase: HYN46_15815, HYN46_05960, HYN46_03930, HYN46_08380.
4) 3-Hydroxyglutaryl-[acp] methyl ester => Enoylglutaryl-[acp] methyl ester. 3-Hydroxyglutaryl-[acp] methyl ester <=> Enoylglutaryl-[acp] methyl ester + H2O (R10117, EC 4.2.1.59). Catalysed by 3-hydroxyacyl-[acyl-carrier-protein] dehydratase: fabZ (HYN46_08850).
5) Enoylglutaryl-[acp] methyl ester => Glutaryl-[acp] methyl ester. Enoylglutaryl-[acp] methyl ester + NADPH + H+ <=> Glutaryl-[acp] methyl ester + NADP+ (R10118, EC 1.3.1.10). Catalysed by enoyl-[acyl-carrier protein] reductase I: HYN46_07670.
6) Glutaryl-[acp] methyl ester => 3-Ketopimeloyl-[acp] methyl ester. Glutaryl-[acp] methyl ester + Malonyl-[acyl-carrier protein] <=> 3-Ketopimeloyl-[acp] methyl ester + CO2 + Acyl-carrier protein (R10119, EC 2.3.1.41). Catalysed by 3-oxoacyl-[acyl-carrier-protein] synthase I: HYN46_08255.
7) 3-Ketopimeloyl-[acp] methyl ester => 3-Hydroxypimeloyl-[acp] methyl ester. 3-Ketopimeloyl-[acp] methyl ester + NADPH + H+ <=> 3-Hydroxypimeloyl-[acp] methyl ester + NADP+ (R10120, EC 1.1.1.100). Catalysed by 3-oxoacyl-[acyl-carrier protein] reductase: HYN46_15815, HYN46_05960, HYN46_03930, HYN46_08380.
8) 3-Hydroxypimeloyl-[acp] methyl ester => Enoylpimeloyl-[acp] methyl ester. 3-Hydroxypimeloyl-[acp] methyl ester <=> Enoylpimeloyl-[acp] methyl ester + H2O (R10121, EC 4.2.1.59). Catalysed by 3-hydroxyacyl-[acyl-carrier-protein] dehydratase: fabZ.
9) Enoylpimeloyl-[acp] methyl ester => Pimeloyl-[acyl-carrier protein] methyl ester. Enoylpimeloyl-[acp] methyl ester + NADPH + H+ <=> Pimeloyl-[acyl-carrier protein] methyl ester + NADP+ (R10122, EC 1.3.1.10). Catalysed by enoyl-[acyl-carrier protein] reductase I: HYN46_07670.
10) Pimeloyl-[acyl-carrier protein] methyl ester => Pimeloyl-[acyl-carrier protein]. Reaction R09725. No gene is listed for this step.

## Further reactions
- 8-Amino-7-(carboxyamino)nonanoate => Dethiobiotin. 8-Amino-7-(carboxyamino)nonanoate + ATP <=> Dethiobiotin + ADP + Orthophosphate (R12934, EC 6.3.3.3). Catalysed by dethiobiotin synthetase: bioD.
- Biotin => Biotinyl-5'-AMP. ATP + Biotin <=> Diphosphate + Biotinyl-5'-AMP (R01074, EC 6.3.4.15). Catalysed by BirA family transcriptional regulator, biotin operon repressor / biotin---[acetyl-CoA-carboxylase] ligase: HYN46_03800.
- Biotinyl-5'-AMP => Holo-[carboxylase]. Biotinyl-5'-AMP + Apo-[carboxylase] <=> AMP + Holo-[carboxylase] (R05145, EC 6.3.4.15). Catalysed by BirA family transcriptional regulator, biotin operon repressor / biotin---[acetyl-CoA-carboxylase] ligase: HYN46_03800.

Name of this pathway: Biotin metabolism - Aquirhabdus parva
KEGG pathway mbah00780
Class: Metabolism > Metabolism of cofactors and vitamins

## Modules complete in this genome
- Biotin biosynthesis, pimeloyl-ACP/CoA => biotin (M00123)
